MapMan bin: Coenzyme metabolism > FMN/FAD biosynthesis > FAD synthetase (RibF)
Species: Micromonas commoda
Database: MapMan bin assignment (PLAZA 5.0)
Identifier: 7.10.11
Parent bin: Coenzyme metabolism > FMN/FAD biosynthesis

Genes assigned to this bin (1):
- MCO07G267
